Regulon: Manes.06G080300 targets
Species: Manihot esculenta
Database: PlantRegMap
Method: promoter scan with the factor's binding motif, no further support

Genes with the motif in their promoter (845):
Manes.03G151700, Manes.05G073700, Manes.15G158200, Manes.02G089200, Manes.01G020100, Manes.03G002800, Manes.09G144100, Manes.17G078700, Manes.12G154900, Manes.14G037500, Manes.08G093100, Manes.07G138100, Manes.13G155600, Manes.16G112900, Manes.15G058000, Manes.06G161200, Manes.16G134900, Manes.07G092300, Manes.03G117000, Manes.13G128900, Manes.08G080500, Manes.09G045300, Manes.07G021600, Manes.11G067500, Manes.03G078600,
Manes.14G043600, Manes.09G067200, Manes.11G110400, Manes.09G074600, Manes.S037700, Manes.11G010000, Manes.03G018200, Manes.17G087400, Manes.01G143100, Manes.15G048500, Manes.04G050800, Manes.17G014800, Manes.13G136400, Manes.08G043600, Manes.14G077100, Manes.15G080500, Manes.16G081000, Manes.10G151800, Manes.13G103500, Manes.03G207600, Manes.03G143500, Manes.13G060600, Manes.11G011500, Manes.08G162800, Manes.07G069800,
Manes.14G121000, Manes.12G103100, Manes.02G074900, Manes.13G027700, Manes.16G028000, Manes.14G150200, Manes.13G086000, Manes.14G169100, Manes.16G091900, Manes.04G058600, Manes.17G036800, Manes.14G135100, Manes.09G073200, Manes.11G132300, Manes.12G022000, Manes.07G102800, Manes.18G038800, Manes.03G188700, Manes.14G144000, Manes.05G071100, Manes.09G182800, Manes.04G108600, Manes.10G067500, Manes.06G139900, Manes.18G022200,
Manes.02G001100, Manes.11G056100, Manes.18G037000, Manes.15G126000, Manes.07G130900, Manes.16G118100, Manes.16G026900, Manes.10G143900, Manes.01G098200, Manes.17G028200, Manes.06G090800, Manes.06G148600, Manes.01G080700, Manes.11G011400, Manes.14G033300, Manes.15G044000, Manes.13G138700, Manes.09G087400, Manes.15G187400, Manes.12G067400, Manes.16G129100, Manes.17G089300, Manes.16G007800, Manes.12G123100, Manes.08G122300,
Manes.18G036100, Manes.08G144800, Manes.01G272500, Manes.15G021300, Manes.06G110900, Manes.02G120700, Manes.10G150200, Manes.12G094000, Manes.02G122500, Manes.09G090600, Manes.S074800, Manes.12G048100, Manes.12G009400, Manes.05G026900, Manes.07G028700, Manes.05G068000, Manes.01G066500, Manes.14G024500, Manes.18G072300, Manes.06G062700, Manes.04G037000, Manes.02G062700, Manes.03G150900, Manes.14G002500, Manes.02G065600,
Manes.01G070700, Manes.14G170000, Manes.14G078800, Manes.09G171400, Manes.02G146100, Manes.10G020500, Manes.03G026900, Manes.07G056300, Manes.03G073400, Manes.12G141200, Manes.03G187300, Manes.08G162700, Manes.13G058900, Manes.02G131400, Manes.08G132100, Manes.10G038200, Manes.18G056400, Manes.03G155800, Manes.18G074900, Manes.02G089100, Manes.16G045800, Manes.07G023000, Manes.18G065700, Manes.10G149900, Manes.12G101800,
Manes.05G025400, Manes.14G082900, Manes.15G007000, Manes.01G066300, Manes.10G037600, Manes.16G133100, Manes.02G156700, Manes.01G153200, Manes.02G168300, Manes.07G015400, Manes.04G089800, Manes.04G043800, Manes.01G106200, Manes.13G123400, Manes.01G222900, Manes.11G068100, Manes.07G114200, Manes.02G102200, Manes.14G136000, Manes.14G024000, Manes.14G115200, Manes.02G011900, Manes.18G101000, Manes.02G030200, Manes.14G124200,
Manes.06G171100, Manes.05G083900, Manes.07G036800, Manes.05G200900, Manes.03G150400, Manes.06G041800, Manes.14G052700, Manes.09G057400, Manes.08G007800, Manes.03G151200, Manes.09G147500, Manes.07G026300, Manes.14G054300, Manes.01G223100, Manes.15G151800, Manes.16G073700, Manes.13G142000, Manes.04G069400, Manes.14G012300, Manes.04G073800, Manes.06G083800, Manes.04G141200, Manes.10G136100, Manes.S039900, Manes.06G082800,
Manes.03G048200, Manes.06G129100, Manes.16G114600, Manes.17G071600, Manes.14G144100, Manes.10G023600, Manes.01G084800, Manes.18G041600, Manes.15G034500, Manes.15G012100, Manes.12G141800, Manes.18G122000, Manes.10G063600, Manes.14G174200, Manes.09G116400, Manes.01G260800, Manes.05G094000, Manes.17G049200, Manes.03G044100, Manes.11G052200, Manes.03G029900, Manes.01G036500, Manes.02G010500, Manes.05G022600, Manes.12G057600,
Manes.05G029800, Manes.05G048700, Manes.16G108500, Manes.07G141000, Manes.09G092700, Manes.18G032800, Manes.16G105800, Manes.17G114000, Manes.11G139900, Manes.06G179000, Manes.08G025200, Manes.S050000, Manes.04G065200, Manes.01G182300, Manes.03G185100, Manes.10G152200, Manes.16G007400, Manes.16G024600, Manes.11G023300, Manes.04G082300, Manes.16G129900, Manes.01G177300, Manes.09G157400, Manes.12G104000, Manes.15G035700,
Manes.15G064400, Manes.09G036200, Manes.05G026300, Manes.15G174600, Manes.06G087100, Manes.06G122300, Manes.02G168400, Manes.16G028500, Manes.05G139000, Manes.08G018800, Manes.16G114100, Manes.14G163800, Manes.15G045600, Manes.17G024300, Manes.16G049200, Manes.16G136700, Manes.13G113600, Manes.11G159900, Manes.09G143500, Manes.05G080500, Manes.S040200, Manes.04G098600, Manes.13G094500, Manes.01G149500, Manes.02G136800,
Manes.06G096700, Manes.14G172400, Manes.15G035600, Manes.18G119900, Manes.01G102900, Manes.06G073900, Manes.03G208400, Manes.09G090500, Manes.03G089800, Manes.08G076300, Manes.03G181700, Manes.15G154600, Manes.13G128400, Manes.02G201000, Manes.14G115400, Manes.14G055600, Manes.15G110900, Manes.05G061200, Manes.01G218100, Manes.13G136500, Manes.08G114700, Manes.15G179600, Manes.10G073500, Manes.08G037400, Manes.03G205100,
Manes.12G114400, Manes.13G035300, Manes.06G162900, Manes.14G084300, Manes.14G138400, Manes.02G015600, Manes.05G110800, Manes.08G156900, Manes.06G061300, Manes.09G161100, Manes.07G006300, Manes.13G052700, Manes.07G104900, Manes.06G176100, Manes.02G169000, Manes.08G004700, Manes.06G057500, Manes.13G030200, Manes.14G061400, Manes.11G061100, Manes.S096200, Manes.12G141500, Manes.14G139400, Manes.05G084500, Manes.03G170900,
Manes.11G024700, Manes.16G068300, Manes.01G223000, Manes.03G157700, Manes.06G153100, Manes.17G090100, Manes.01G033100, Manes.08G161100, Manes.15G133600, Manes.02G221500, Manes.14G133700, Manes.09G094800, Manes.14G094500, Manes.13G102800, Manes.11G031900, Manes.02G125200, Manes.02G145000, Manes.11G076400, Manes.04G007900, Manes.11G059800, Manes.12G134200, Manes.06G146900, Manes.12G133700, Manes.02G105400, Manes.03G072100,
Manes.02G018400, Manes.12G103800, Manes.05G000300, Manes.11G058000, Manes.06G151300, Manes.05G123900, Manes.03G099700, Manes.01G030100, Manes.16G057200, Manes.10G127400, Manes.02G058600, Manes.13G002200, Manes.13G152600, Manes.04G009500, Manes.15G093600, Manes.15G104800, Manes.14G095100, Manes.13G053700, Manes.08G100400, Manes.07G007100, Manes.06G003900, Manes.01G219600, Manes.14G130200, Manes.11G090900, Manes.16G061500,
Manes.14G047600, Manes.S098500, Manes.05G144900, Manes.02G200100, Manes.15G117100, Manes.09G147700, Manes.06G113300, Manes.09G187700, Manes.14G163700, Manes.01G220500, Manes.08G136900, Manes.14G113500, Manes.01G248500, Manes.18G035400, Manes.01G249600, Manes.10G036800, Manes.17G123600, Manes.09G107600, Manes.01G216200, Manes.17G024000, Manes.11G018400, Manes.12G024400, Manes.03G176300, Manes.06G116700, Manes.10G097800,
Manes.09G124700, Manes.17G116600, Manes.13G028900, Manes.01G022300, Manes.09G120000, Manes.09G114400, Manes.04G067000, Manes.09G031900, Manes.14G023600, Manes.05G009100, Manes.S012300, Manes.08G160900, Manes.13G016700, Manes.13G131600, Manes.07G010600, Manes.17G085800, Manes.05G133800, Manes.18G042000, Manes.10G014200, Manes.09G042800, Manes.02G001000, Manes.16G042800, Manes.03G150800, Manes.08G122200, Manes.17G115400,
Manes.06G112500, Manes.10G128400, Manes.03G037800, Manes.01G077100, Manes.02G089000, Manes.06G110600, Manes.16G028200, Manes.06G117400, Manes.10G132300, Manes.14G138300, Manes.13G081400, Manes.05G028300, Manes.02G088900, Manes.13G008200, Manes.16G034900, Manes.18G070600, Manes.16G004500, Manes.11G069400, Manes.06G167800, Manes.01G165300, Manes.05G058800, Manes.02G075700, Manes.02G117200, Manes.03G005600, Manes.04G145600,
Manes.03G177600, Manes.18G048400, Manes.11G116900, Manes.05G094800, Manes.02G120300, Manes.01G067400, Manes.01G084900, Manes.05G033800, Manes.11G139600, Manes.13G059900, Manes.09G146100, Manes.17G034100, Manes.18G083600, Manes.05G099100, Manes.03G150600, Manes.17G113900, Manes.14G013400, Manes.04G027500, Manes.12G130600, Manes.04G097900, Manes.11G089500, Manes.03G033800, Manes.01G106000, Manes.13G054800, Manes.01G070200,
Manes.05G107000, Manes.02G117500, Manes.16G019800, Manes.14G112900, Manes.11G093800, Manes.01G119100, Manes.06G108600, Manes.06G100600, Manes.04G051600, Manes.01G192300, Manes.13G125200, Manes.17G061900, Manes.16G044600, Manes.09G129200, Manes.13G015800, Manes.03G049400, Manes.08G139700, Manes.02G127400, Manes.15G139200, Manes.02G041200, Manes.10G032000, Manes.18G048000, Manes.17G052200, Manes.04G112600, Manes.02G110500,
Manes.01G084600, Manes.03G049500, Manes.05G037400, Manes.17G046000, Manes.08G019800, Manes.03G096700, Manes.02G057900, Manes.05G064600, Manes.07G013100, Manes.15G069000, Manes.15G017000, Manes.05G136600, Manes.10G128000, Manes.14G006000, Manes.10G150100, Manes.13G045400, Manes.07G111500, Manes.14G016300, Manes.08G150900, Manes.01G192500, Manes.15G164000, Manes.06G025700, Manes.02G033200, Manes.12G000300, Manes.08G023200,
Manes.14G046500, Manes.13G039500, Manes.08G001400, Manes.01G242300, Manes.04G116600, Manes.18G013300, Manes.18G121900, Manes.03G134700, Manes.01G027100, Manes.14G069400, Manes.02G131800, Manes.02G183100, Manes.15G127900, Manes.06G149400, Manes.02G209500, Manes.13G076800, Manes.01G173100, Manes.04G039500, Manes.01G140300, Manes.12G008200, Manes.05G020900, Manes.01G223300, Manes.02G070700, Manes.15G050800, Manes.14G171800,
Manes.03G150000, Manes.14G092300, Manes.03G117900, Manes.11G055700, Manes.02G044100, Manes.01G076900, Manes.17G119900, Manes.15G034000, Manes.04G160400, Manes.08G121700, Manes.01G155800, Manes.02G014900, Manes.08G168200, Manes.14G099000, Manes.06G004000, Manes.04G035800, Manes.03G023200, Manes.15G004100, Manes.16G030700, Manes.05G011300, Manes.05G168900, Manes.01G187800, Manes.14G029000, Manes.07G029300, Manes.04G010600,
Manes.08G037300, Manes.17G123400, Manes.05G160600, Manes.07G117600, Manes.06G130100, Manes.03G051600, Manes.03G114300, Manes.07G112000, Manes.11G156800, Manes.15G144800, Manes.06G010100, Manes.10G097500, Manes.12G051400, Manes.03G018500, Manes.18G091800, Manes.13G008800, Manes.07G104800, Manes.16G109700, Manes.05G137500, Manes.05G058700, Manes.05G151300, Manes.15G071300, Manes.03G160600, Manes.07G000700, Manes.11G058800,
Manes.11G061800, Manes.03G033200, Manes.01G178000, Manes.04G140800, Manes.02G116200, Manes.18G044900, Manes.15G117500, Manes.S093400, Manes.06G065500, Manes.15G006400, Manes.15G178900, Manes.03G164800, Manes.15G186900, Manes.10G144100, Manes.10G115800, Manes.03G019400, Manes.01G159600, Manes.17G122500, Manes.08G102200, Manes.01G055200, Manes.02G135700, Manes.03G159200, Manes.05G063900, Manes.10G005400, Manes.02G016500,
Manes.12G051800, Manes.14G059500, Manes.09G095600, Manes.11G056900, Manes.05G128600, Manes.02G204300, Manes.11G113400, Manes.02G096600, Manes.13G049100, Manes.03G179000, Manes.15G115400, Manes.06G178800, Manes.02G055400, Manes.05G080000, Manes.07G052300, Manes.01G252600, Manes.12G051200, Manes.14G133300, Manes.04G094700, Manes.12G081900, Manes.10G040400, Manes.04G049900, Manes.18G048600, Manes.17G005400, Manes.11G036600,
Manes.05G145700, Manes.04G043900, Manes.04G146200, Manes.12G154600, Manes.12G146400, Manes.17G098700, Manes.07G036500, Manes.16G072000, Manes.11G067000, Manes.12G057500, Manes.14G022400, Manes.15G086600, Manes.18G140000, Manes.11G111300, Manes.05G038700, Manes.13G106600, Manes.13G010300, Manes.05G001900, Manes.06G020200, Manes.14G170400, Manes.09G114700, Manes.06G118800, Manes.13G136700, Manes.01G265600, Manes.09G136000,
Manes.13G019300, Manes.07G104400, Manes.13G077900, Manes.05G109900, Manes.09G132900, Manes.11G153300, Manes.08G159600, Manes.07G134600, Manes.08G171300, Manes.06G105200, Manes.13G028100, Manes.06G127800, Manes.03G207300, Manes.08G112000, Manes.14G037800, Manes.02G070500, Manes.02G148900, Manes.09G120300, Manes.08G156800, Manes.09G186900, Manes.01G023900, Manes.18G075700, Manes.02G042100, Manes.12G126900, Manes.14G152300,
Manes.S094400, Manes.13G019500, Manes.S100200, Manes.14G100700, Manes.13G044900, Manes.11G082000, Manes.08G094300, Manes.16G107300, Manes.08G008100, Manes.04G015500, Manes.03G154600, Manes.18G043700, Manes.13G066800, Manes.15G175100, Manes.05G027900, Manes.15G048600, Manes.11G138100, Manes.13G100300, Manes.11G008100, Manes.08G043500, Manes.05G110400, Manes.04G142100, Manes.11G082600, Manes.17G088500, Manes.18G048200,
Manes.06G002700, Manes.02G216200, Manes.S057600, Manes.16G016600, Manes.01G213900, Manes.05G009200, Manes.08G044900, Manes.01G139500, Manes.16G136800, Manes.06G119800, Manes.01G124300, Manes.15G149000, Manes.12G088500, Manes.S066600, Manes.03G018400, Manes.04G009100, Manes.13G084800, Manes.16G025900, Manes.09G095000, Manes.02G084200, Manes.04G153900, Manes.13G096400, Manes.18G070500, Manes.05G074700, Manes.06G106000,
Manes.01G060400, Manes.18G003200, Manes.08G050600, Manes.16G086100, Manes.13G076000, Manes.04G152000, Manes.16G076200, Manes.04G102800, Manes.07G074800, Manes.03G055000, Manes.04G032500, Manes.14G135000, Manes.06G010600, Manes.16G102600, Manes.05G080900, Manes.12G028600, Manes.16G106200, Manes.10G152600, Manes.15G008600, Manes.01G123100, Manes.02G169500, Manes.16G021000, Manes.16G100200, Manes.09G006000, Manes.10G119800,
Manes.02G003400, Manes.01G211800, Manes.08G173500, Manes.05G039000, Manes.11G022600, Manes.05G006500, Manes.04G083600, Manes.03G085300, Manes.05G058900, Manes.01G209500, Manes.17G070400, Manes.01G031600, Manes.05G004500, Manes.12G010600, Manes.10G020600, Manes.16G086900, Manes.01G013700, Manes.06G028200, Manes.02G177900, Manes.05G041800, Manes.11G144400, Manes.08G166700, Manes.02G040100, Manes.01G261200, Manes.15G109200,
Manes.18G032900, Manes.01G255400, Manes.08G002100, Manes.06G028300, Manes.07G074900, Manes.01G043200, Manes.01G017300, Manes.05G014800, Manes.14G100400, Manes.12G009300, Manes.09G129100, Manes.05G177200, Manes.S113400, Manes.10G039900, Manes.03G151900, Manes.04G106200, Manes.11G087100, Manes.02G022900, Manes.02G183900, Manes.12G071500, Manes.01G007000, Manes.14G161000, Manes.09G097500, Manes.14G128000, Manes.10G001300,
Manes.04G142900, Manes.17G082100, Manes.15G064600, Manes.09G061300, Manes.18G008000, Manes.12G035600, Manes.03G099300, Manes.17G096000, Manes.06G101200, Manes.01G158300, Manes.11G071100, Manes.06G057600, Manes.14G079200, Manes.07G117100, Manes.11G101100, Manes.09G129500, Manes.05G151600, Manes.01G202300, Manes.09G034800, Manes.06G059800
